Mureine biosynthesis in Vulcanisaeta distributa DSM 14429

Genome GCF_000148385.1 (Crenarchaeota); 1 of 11 orthologous groups present.

- Rfe, UDP-N-acetylmuramyl pentapeptide phosphotransferase/UDP-N-acetylglucosamine-1-phosphate transferase (COG0472; EC 2.7.8.13): VDIS_RS12285 (WP_013337587.1, 320 aa)
  UDP-N-acetyl-alpha-D-muramoyl-L-alanyl-gamma-D-glutamyl-L-lysyl-D-alanyl-D-alanine + di-trans,octa-cis-undecaprenyl phosphate = Mur2Ac(oyl-L-Ala-gamma-D-Glu-L-Lys-D-Ala-D-Ala)-di-trans,octa-cis-undecaprenyl diphosphate + UMP
Not found in this genome: MurA (COG0766), MurB (COG0812), MurC (COG0773), MurD (COG0771), MurE (COG0769), MurF (COG0770), MurG (COG0707), MurI (COG0796), DdlA (COG1181), Alr (COG0787)
